# Other glycan degradation - Sulfuracidifex metallicus
KEGG pathway smet00511
Organism: Sulfuracidifex metallicus (Prokaryotes > Archaea > Thermoproteota > Sulfuracidifex)
Genes are placed on KEGG's reference pathway by orthology. The organism may not use every step.
Class: Metabolism > Glycan biosynthesis and metabolism

Genes:
RQ359_001270: glycoside hydrolase family 1 protein [K01190; EC 3.2.1.23]
